Organism: Mus musculus (translated from human by orthology)
Modification: phosphorylation
Evidence: text mining, prediction, high-throughput screens or automatic expansion of pathway diagrams; not curated as such by hand; the effect may be indirect

Proteins and sites reported downstream:
1. Tp53: Ser18 [REACH, Sparser; PMID 20353948, 24709709, 28628382]
2. Trp53: Ser18 [REACH, Sparser; PMID 20353948, 24709709, 28628382]

Upstream protein: Runx3